EMBL GEMs Desulfovibrio litoralis DSM 11393: NAD Metabolism
Organism: Desulfovibrio litoralis DSM 11393
6 reactions and 3 genes.
The model file names no subsystems; reactions are grouped by the subsystem or pathway that their identifiers have in BiGG, VMH, KEGG or MetaCyc, so a group may be only a fragment of its pathway.

reaction | equation | compartment | EC | gene rule | PMID
Nicotinate-mononucleotide adenylyltransferase | ATP + Deamino-NAD+ + L-Glutamine + H2O → AMP + L-Glutamate + H+ + NAD+ + Diphosphate | cytosol | 6.3.5.1 | WP_072695890.1 | -
Nicotinamide ribonucleotide phosphohydrolase | H2O + NMN → Phosphate + N Ribosylnicotinamide C11H15N2O5 | cytosol | 3.1.3.5 | WP_072697109.1 | -
Purine nucleoside phosphorylase | Phosphate + N Ribosylnicotinamide C11H15N2O5 ⇌ H+ + Nicotinamide + Alpha-D-Ribose 1-phosphate | cytosol | 2.4.2.1 | WP_072697819.1 | -
Nucleotide phosphatase | H+ + Nicotinate + Alpha-D-Ribose 1-phosphate → Phosphate + Nicotinate D-ribonucleoside | cytosol | 2.4.2.1 | WP_072697819.1 | -
Nicotinate D-ribonucleotide synthase (ATP) | ATP + Nicotinate D-ribonucleoside → ADP + H+ + Nicotinate D-ribonucleotide | cytosol | 2.7.1.173 | - | -
5'-nucleotidase | H2O + Nicotinate D-ribonucleotide → Phosphate + Nicotinate D-ribonucleoside | cytosol | 3.1.3.5 | WP_072697109.1 | -